Organism: Succinivibrio dextrinosolvens DSM 3072. Proteins placed by automatic annotation (unreviewed entries).

Member: glycerol-3-phosphate dehydrogenase [NAD(P)(+)] (EC 1.1.1.94); glycerol-3-phosphate dehydrogenase (NAD(+)) (EC 1.1.1.8). Genes: gpsA (SAMN02745213_00158, A0A1T4UX48)
  sn-glycerol 3-phosphate + NAD(+) = dihydroxyacetone phosphate + NADH + H(+) [RHEA:11092]
  sn-glycerol 3-phosphate + NADP(+) = dihydroxyacetone phosphate + NADPH + H(+) [RHEA:11096]

Pathway: glycerophospholipid metabolism (membrane lipid metabolism) in Succinivibrio dextrinosolvens DSM 3072.
